L-kynurenine degradation in Nyctibius grandis

Class: Amino-acid degradation. Proteins placed by automatic annotation (unreviewed entries).

Sub-pathway: kynurenate from L-kynurenine
Step 1 of 2: kynurenine--oxoglutarate transaminase (EC 2.6.1.7); cysteine-S-conjugate beta-lyase (EC 4.4.1.13); kynurenine--glyoxylate transaminase (EC 2.6.1.63). Genes: Kyat3 (NYCGRA_R03974, A0A7L2GS36)
  L-kynurenine + 2-oxoglutarate = kynurenate + L-glutamate + H2O [RHEA:65560]
  an S-substituted L-cysteine + H2O = a thiol + pyruvate + NH4(+) [RHEA:18121]
  L-kynurenine + glyoxylate = kynurenate + glycine + H2O [RHEA:65896]
  3-hydroxy-L-kynurenine + glyoxylate = xanthurenate + glycine + H2O [RHEA:65900]
